Organism: Desulfosoma caldarium. Proteins placed by automatic annotation (unreviewed entries).

Member: dTDP-4-dehydrorhamnose 3,5-epimerase (EC 5.1.3.13). Genes: EDC27_0677 (A0A3N1VF39)
  dTDP-4-dehydro-6-deoxy-alpha-D-glucose = dTDP-4-dehydro-beta-L-rhamnose [RHEA:16969]
Member: dTDP-4-dehydrorhamnose reductase (EC 1.1.1.133). Genes: EDC27_0676 (A0A3N1VMQ7)
  dTDP-beta-L-rhamnose + NADP(+) = dTDP-4-dehydro-beta-L-rhamnose + NADPH + H(+) [RHEA:21796]

Pathway: dTDP-L-rhamnose biosynthesis (carbohydrate biosynthesis) in Desulfosoma caldarium.
